# Cell wall organisation > hemicellulose

Organism: Cucumis sativus L.
Source: MapMan bin assignment (PLAZA 5.0)

Cell wall organisation > hemicellulose > xyloglucan (25):
CsaV3_1G002550, CsaV3_1G005650, CsaV3_1G013610, CsaV3_2G019670, CsaV3_2G025880, CsaV3_3G014630, CsaV3_3G016440, CsaV3_3G018140, CsaV3_3G021100, CsaV3_3G028430, CsaV3_3G036070, CsaV3_3G047200, CsaV3_4G007540, CsaV3_4G028180, CsaV3_4G035320, CsaV3_5G005500, CsaV3_5G031000, CsaV3_5G031790, CsaV3_5G032970, CsaV3_5G034260, CsaV3_5G037390, CsaV3_6G003480, CsaV3_6G014280, CsaV3_7G026550, CsaV3_7G029120

Cell wall organisation > hemicellulose > xylan (35):
CsaV3_4G026310, CsaV3_4G026540, CsaV3_4G002200, CsaV3_3G041770, CsaV3_6G043470, CsaV3_6G041760, CsaV3_5G011220, CsaV3_6G001880, CsaV3_1G000040, CsaV3_6G030950, CsaV3_1G032470, CsaV3_2G028390, CsaV3_4G001050, CsaV3_2G005230, CsaV3_4G035400, CsaV3_5G010540, CsaV3_3G048310, CsaV3_2G027830, CsaV3_4G026550, CsaV3_UNG230140, CsaV3_6G014290, CsaV3_6G042530, CsaV3_3G048610, CsaV3_2G033080, CsaV3_1G007810,
CsaV3_5G034000, CsaV3_6G028480, CsaV3_7G029710, CsaV3_6G051500, CsaV3_4G008340, CsaV3_3G044870, CsaV3_5G031980, CsaV3_1G013130, CsaV3_7G028510, CsaV3_3G035620

Cell wall organisation > hemicellulose > heteromannan (22):
CsaV3_2G036170, CsaV3_6G040370, CsaV3_5G002140, CsaV3_5G039820, CsaV3_6G040380, CsaV3_7G002200, CsaV3_4G001030, CsaV3_6G046450, CsaV3_2G032960, CsaV3_6G044220, CsaV3_2G036180, CsaV3_6G012900, CsaV3_5G039830, CsaV3_4G001060, CsaV3_3G045360, CsaV3_6G014660, CsaV3_3G036740, CsaV3_4G001040, CsaV3_3G011140, CsaV3_7G025190, CsaV3_6G036420, CsaV3_7G033800

Cell wall organisation > hemicellulose > arabinogalactan (15):
CsaV3_1G010720, CsaV3_1G022990, CsaV3_2G016740, CsaV3_2G034920, CsaV3_3G005030, CsaV3_3G034970, CsaV3_3G041780, CsaV3_4G028630, CsaV3_4G033200, CsaV3_5G001510, CsaV3_5G031120, CsaV3_5G039400, CsaV3_6G015050, CsaV3_6G049030, CsaV3_7G003550

Identifier: 21.2
Parent bin: Cell wall organisation
Child terms with annotated genes: Cell wall organisation > hemicellulose > xyloglucan (25); Cell wall organisation > hemicellulose > xylan (35); Cell wall organisation > hemicellulose > heteromannan (22); Cell wall organisation > hemicellulose > arabinogalactan (15)
